Selenocysteinyl-tRNA(Sec) biosynthesis in Sphingomonas jatrophae

Class: Aminoacyl-tRNA biosynthesis. Proteins placed by automatic annotation (unreviewed entries).

Sub-pathway: L-seryl-tRNA(Sec) from L-serine and tRNA(Sec)
Step 1 of 1: serine--tRNA ligase (EC 6.1.1.11). Genes: serS (SAMN05192580_0295, A0A1I6JHY9)
  tRNA(Sec) + L-serine + ATP = L-seryl-tRNA(Sec) + AMP + diphosphate + H(+) [RHEA:42580]
  tRNA(Ser) + L-serine + ATP = L-seryl-tRNA(Ser) + AMP + diphosphate + H(+) [RHEA:12292]
